Photosynthesis > photophosphorylation > photosystem II > PS-II complex > component PsbJ
Daucus carota, MapMan bin assignment (PLAZA 5.0)

Identifier: 1.1.1.2.4
Parent bin: Photosynthesis > photophosphorylation > photosystem II > PS-II complex

Genes assigned to this bin (1):
- DCAR_032498
